# Multi-process regulation > RAM (Regulation of Ace2 and Morphogenesis) signalling > protein kinase component (SIK1)

Organism: Oryza brachyantha
Source: MapMan bin assignment (PLAZA 5.0)

Genes assigned to this bin (1):
- OB03G41570

Identifier: 27.12.3
Parent bin: Multi-process regulation > RAM (Regulation of Ace2 and Morphogenesis) signalling
